A KEGG organism pathway
Organism: Pedobacter sp. KBS0701 (Prokaryotes > Bacteria > Bacteroidota > Pedobacter)
The steps and any description are KEGG's general ones. This genome's genes are matched to them by orthology.

Genes
FFJ24_022175: 5-formyltetrahydrofolate cyclo-ligase [K01934; EC 6.3.3.2]
FFJ24_013605: dihydrofolate reductase [K00287; EC 1.5.1.3]
FFJ24_019605: serine hydroxymethyltransferase [K00600; EC 2.1.2.1]
FFJ24_013595: thymidylate synthase [K00560; EC 2.1.1.45]
FFJ24_021285: thymidylate synthase [K00560; EC 2.1.1.45]
metH (FFJ24_024040): methionine synthase [K00548; EC 2.1.1.13]

Name of this pathway: Folate transport and metabolism - Pedobacter sp. KBS0701
KEGG pathway pek04981
Class: Organismal Systems > Digestive system
